MapMan bin: Photosynthesis > photophosphorylation > photosystem II > repair and reassembly cycle > repair factor (PPL1)
Species: Spirodela polyrhiza
Database: MapMan bin assignment (PLAZA 5.0)
Identifier: 1.1.1.4.4
Parent bin: Photosynthesis > photophosphorylation > photosystem II > repair and reassembly cycle

Genes assigned to this bin (1):
- Spipo23G0025400
